EMBL GEMs Pelagibaca bermudensis HTCC2601: Glutamate metabolism
Organism: Pelagibaca bermudensis HTCC2601
6 reactions and 10 genes.
The model file names no subsystems; reactions are grouped by the subsystem or pathway that their identifiers have in BiGG, VMH, KEGG or MetaCyc, so a group may be only a fragment of its pathway.

1. Glutaminase, EC 6.3.5.5
   L-Glutamine + H2O → L-Glutamate + Ammonium  (periplasm)
   Genes: WP_007798908.1

2. Glutamine synthetase, EC 6.3.1.2
   ATP + L-Glutamate + Ammonium → ADP + L-Glutamine + H+ + Phosphate  (cytosol)
   Genes: WP_007791797.1 or glnA [WP_007800424_1] or JF542_RS05490 [WP_007802912_1] or JF542_RS05480 [WP_007802916_1]

3. Glutaminase, EC 6.3.5.5
   L-Glutamine + H2O → L-Glutamate + Ammonium  (cytosol)
   Genes: WP_007798908.1

4. Glutamate dehydrogenase  NAD, EC 1.4.1.4
   L-Glutamate + H2O + NAD+ → 2-Oxoglutarate + H+ + NADH + Ammonium  (cytosol)
   Genes: WP_007793254.1

5. Glutamate dehydrogenase (NADP), EC 1.4.1.4
   L-Glutamate + H2O + NADP+ ⇌ 2-Oxoglutarate + H+ + NADPH + Ammonium  (cytosol)
   Genes: WP_007793254.1

6. Glutamate synthase (NADPH), EC 1.4.1.13
   2-Oxoglutarate + L-Glutamine + H+ + NADPH → 2 L-Glutamate + NADP+  (cytosol)
   Genes: (JF542_RS19405 [WP_007794664_1] and gltB [WP_040545165_1]) or (JF542_RS02320 [WP_040544182_1] and WP_040544347.1)

Genes: WP_007791797.1, glnA, JF542_RS05490, JF542_RS05480, WP_007793254.1, WP_007798908.1, JF542_RS19405, gltB, JF542_RS02320, WP_040544347.1